Organism: Tichowtungia aerotolerans S-5007, genome GCF_009905215.1 (Other_Bacteria); 10 of 14 orthologous groups of one pathway present.

- GlnS, Glutamyl-tRNA synthetase (COG0008; EC 6.1.1.17): GT409_RS00940 (WP_160626109.1, 547 aa), GT409_RS11505 (WP_160629227.1, 434 aa)
- HemA, Glutamyl-tRNA reductase (COG0373; EC 1.2.1.70): GT409_RS03765 (WP_160627079.1, 491 aa)
- HemL, Glutamate-1-semialdehyde aminotransferase (COG0001; EC 5.4.3.8): GT409_RS14760 (WP_160629822.1, 423 aa)
- HemB, Delta-aminolevulinic acid dehydratase (porphobilinogen synthase) (COG0113; EC 4.2.1.24): GT409_RS03750 (WP_160627075.1, 326 aa)
- HemC, Porphobilinogen deaminase (COG0181; EC 2.5.1.61): GT409_RS03760 (WP_160627077.1, 690 aa)
- HemD, Uroporphyrinogen-III synthase (COG1587; EC 4.2.1.75): GT409_RS03760 (WP_160627077.1, 690 aa)
- HemE, Uroporphyrinogen-III decarboxylase (COG0407; EC 4.1.1.37): GT409_RS02445 (WP_160626604.1, 353 aa), GT409_RS03965 (WP_160627154.1, 384 aa), GT409_RS04735 (WP_160627429.1, 351 aa), GT409_RS04760 (WP_160627440.1, 360 aa), GT409_RS07475 (WP_160628477.1, 349 aa), GT409_RS09440 (WP_160628849.1, 452 aa), GT409_RS11350 (WP_160629196.1, 366 aa), GT409_RS11945 (WP_160629303.1, 347 aa), GT409_RS12110 (WP_160629336.1, 337 aa), GT409_RS14940 (WP_160629851.1, 320 aa), GT409_RS15155 (WP_160629892.1, 380 aa), GT409_RS15515 (WP_160629960.1, 363 aa)
- HemN, Coproporphyrinogen III oxidase, SAM-dependent (COG0635; EC 1.3.98.3): GT409_RS10580 (WP_160629060.1, 354 aa)
- FldA, Protoporphyrinogen IX dehydrogenase (menaquionone) (COG0716; EC 1.3.5.3): GT409_RS02145 (WP_160626498.1, 166 aa)
- CysG2, Siroheme synthase (precorrin-2 oxidase/ferrochelatase domain) (COG1648; EC 1.3.1.76): GT409_RS03765 (WP_160627079.1, 491 aa)
Not found in this genome: HemF (COG0408), HemY (COG1232), HemJ (COG1981), HemH (COG0276)

Pathway or system: Heme biosynthesis.
